One subsystem of Haecon_GEMv08 (haecon-GEM), a genome-scale metabolic model of Haemonchus contortus: 23 reactions and 15 genes.

1. ATP:selenate adenylyltransferase
   ATP + H+ + selenate -> adenylylselenate + PPi  (cytosol)
   Genes: V3C99_009343

2. ATP:adenylylsulfate 3'-phosphotransferase
   adenylylselenate + ATP -> 3-phosphoadenylylselenate + ADP + H+  (cytosol)
   Genes: V3C99_009343

3. MAR07130
   3-phosphoadenylylselenate + NADPH -> H+ + NADP+ + PAP + selenite  (cytosol)

4. hydrogen selenide:NADP+ oxidoreductase
   4 H+ + 3 NADPH + selenite <-> 3 H2O + 3 NADP+ + selenide  (cytosol)
   Genes: V3C99_001116 or V3C99_009732

5. ATP:selenide, water phosphotransferase
   ATP + H2O + selenide -> AMP + Pi + selenophosphate  (cytosol)
   Genes: V3C99_009248

6. L-selenocysteine selenide-lyase (L-alanine-forming)
   alanine + H+ + pyridoxal-phosphate + selenide <-> pyridoxine-phosphate + selenocysteine  (cytosol)
   Genes: V3C99_011220

7. Selenocystathionine Lysteine-lyase (deaminating)
   H2O + selenocystathionine <-> 2-oxobutyrate + H+ + NH3 + selenocysteine  (cytosol)
   Genes: V3C99_012146

8. Selenomethionine methanethiol-lyase (deaminating)
   H2O + selenomethionine <-> 2-oxobutyrate + H+ + methaneselenol + NH3  (cytosol)
   Genes: V3C99_012146

9. S-Adenosyl-L-methionine:thiol S-methyltransferase
   H+ + SAH + se-methyl-L-selenocysteine <-> SAM + selenocysteine  (cytosol)

10. L-Serine hydro-lyase (adding homocysteine)
   H2O + selenocystathionine -> selenohomocysteine + serine  (cytosol)
   Genes: V3C99_015269

11. Se-Adenosylselenohomocysteine hydrolase
   H2O + se-adenosyl-L-selenohomocysteine <-> adenosine + selenohomocysteine  (cytosol)
   Genes: V3C99_003883

12. MAR07138
   H+ + NADPH + O2 + selenomethionine -> H2O + NADP+ + selenomethionine-se-oxide  (cytosol)
   Genes: V3C99_008333
   Evidence: PMID 17173378, 15037206

13. ATP:L-selenomethione S-adenosyltransferase
   ATP + H2O + selenomethionine <-> Pi + PPi + se-adenosylselenomethionine  (cytosol)
   Genes: V3C99_009119

14. Se-methyl-L-selenocysteine methaneselenol-lyase (deaminating
   H2O + se-methyl-L-selenocysteine -> H+ + methaneselenol + NH3 + pyruvate  (cytosol)
   Genes: V3C99_011220

15. Selenomethionine:tRNAMet ligase (AMP-forming)
   ATP + selenomethionine + tRNA(met) -> AMP + PPi + selenomethionyl-tRNA(met)  (cytosol)
   Genes: V3C99_001182 or V3C99_007422

16. Methionine Synthase
   5-methyl-THF + selenohomocysteine -> H+ + THF + selenomethionine  (nucleus)

17. Methionine Synthase
   5-methyl-THF + selenohomocysteine -> H+ + selenomethionine + THF  (endoplasmic reticulum)

18. Flavin-Containing Monooxygenase
   H+ + NADPH + O2 + selenomethionine -> H2O + NADP+ + selenomethionine-se-oxide  (endoplasmic reticulum)
   Genes: V3C99_008333

19. MAR13083
   H+ + hypotaurine + NADH + O2 -> H2O + NAD+ + taurine  (cytosol)
   Genes: V3C99_008333
   Evidence: PMID 32156684

20. MAR08640
   DNA + se-adenosylselenomethionine -> DNA-5-methylcytosine + H+ + se-adenosyl-L-selenohomocysteine  (nucleus)
   Genes: V3C99_008027

21. D-Arginine:oxygen oxidoreductase (deaminating)
   D-arginine + FAD + H2O -> 5-guanidino-2-oxopentanoate + FADH2 + H+ + NH3  (peroxisome)
   Genes: V3C99_006169 or V3C99_015739

22. D-alanine:oxygen oxidoreductase (deaminating)
   D-alanine + FAD + H2O -> FADH2 + H+ + NH3 + pyruvate  (peroxisome)
   Genes: V3C99_006169 or V3C99_015739

23. D-Ornithine:oxygen oxidoreductase (deaminating)
   D-ornithine + FAD + H2O -> 5-amino-2-oxopentanoic acid + FADH2 + H+ + NH3  (peroxisome)
   Genes: V3C99_006169 or V3C99_015739

Subsystem: Metabolism of other amino acids